Organism: Dianthus caryophyllus
Source: PlantRegMap
Method: promoter scan with the factor's binding motif, no further support

Genes with the motif in their promoter (564):
Dca25888, Dca21334, Dca18073, Dca50083, Dca7579, Dca6843, Dca51053, Dca49383, Dca42834, Dca30420, Dca56983, Dca8148, Dca41974, Dca41829, Dca1536, Dca49680, Dca38356, Dca7664, Dca24772, Dca60212, Dca52397, Dca28019, Dca3101, Dca58991, Dca25013,
Dca43157, Dca58044, Dca58233, Dca14850, Dca46525, Dca26034, Dca37856, Dca11902, Dca13711, Dca298, Dca24301, Dca52800, Dca8324, Dca30348, Dca27184, Dca30973, Dca23252, Dca53416, Dca53303, Dca58273, Dca50232, Dca48644, Dca57874, Dca8695, Dca15858,
Dca31530, Dca53560, Dca25543, Dca30447, Dca28069, Dca11566, Dca47057, Dca58779, Dca44526, Dca4706, Dca42840, Dca32063, Dca17349, Dca1198, Dca47743, Dca11570, Dca45717, Dca14186, Dca30464, Dca5563, Dca5788, Dca27744, Dca4657, Dca21664, Dca25231,
Dca43427, Dca47818, Dca29943, Dca60796, Dca8845, Dca52466, Dca47183, Dca25807, Dca49757, Dca14108, Dca57192, Dca38048, Dca345, Dca19347, Dca21925, Dca11565, Dca24739, Dca28960, Dca7197, Dca25325, Dca14889, Dca14140, Dca32723, Dca29963, Dca32336,
Dca32095, Dca7445, Dca37824, Dca12050, Dca33773, Dca14364, Dca17087, Dca54535, Dca32542, Dca51780, Dca25777, Dca35447, Dca55257, Dca29761, Dca30417, Dca57188, Dca61991, Dca1130, Dca15155, Dca22170, Dca45141, Dca40581, Dca18332, Dca4607, Dca27624,
Dca57774, Dca43304, Dca6218, Dca8313, Dca5395, Dca22932, Dca16007, Dca22931, Dca28502, Dca38043, Dca39473, Dca54304, Dca44990, Dca62238, Dca2974, Dca18753, Dca56625, Dca39894, Dca51076, Dca24913, Dca1715, Dca50134, Dca31814, Dca46924, Dca57927,
Dca36587, Dca45068, Dca31294, Dca13781, Dca12188, Dca37679, Dca2257, Dca14784, Dca3092, Dca46736, Dca287, Dca53128, Dca8131, Dca27881, Dca30403, Dca23136, Dca9971, Dca31500, Dca41650, Dca34939, Dca17467, Dca18512, Dca6539, Dca56154, Dca22231,
Dca36049, Dca16683, Dca27616, Dca23297, Dca7549, Dca55347, Dca55893, Dca13677, Dca37225, Dca18416, Dca52620, Dca579, Dca55903, Dca50856, Dca23172, Dca9723, Dca13914, Dca61209, Dca40729, Dca10631, Dca34397, Dca48554, Dca57690, Dca61709, Dca36360,
Dca45501, Dca42912, Dca49315, Dca45215, Dca61357, Dca48929, Dca58434, Dca14392, Dca13458, Dca59901, Dca4795, Dca61799, Dca18397, Dca51798, Dca44372, Dca60472, Dca10635, Dca38591, Dca37286, Dca23911, Dca40552, Dca3545, Dca40337, Dca57569, Dca48382,
Dca53800, Dca62167, Dca23260, Dca3677, Dca41959, Dca9915, Dca33337, Dca28454, Dca36358, Dca102, Dca22416, Dca13617, Dca9432, Dca29714, Dca34562, Dca40227, Dca1315, Dca41849, Dca39420, Dca53811, Dca5887, Dca56530, Dca31524, Dca9819, Dca10765,
Dca59339, Dca18259, Dca46537, Dca15553, Dca27128, Dca39081, Dca29512, Dca15048, Dca22531, Dca31942, Dca6466, Dca7047, Dca35173, Dca60839, Dca32545, Dca13499, Dca2636, Dca48140, Dca42508, Dca51110, Dca14448, Dca9790, Dca55716, Dca8676, Dca24683,
Dca10380, Dca14578, Dca60998, Dca59204, Dca48423, Dca5254, Dca37143, Dca49580, Dca11632, Dca4119, Dca47025, Dca39771, Dca58806, Dca31554, Dca41951, Dca11427, Dca39480, Dca7597, Dca60450, Dca9739, Dca55170, Dca7092, Dca47620, Dca8636, Dca15087,
Dca32523, Dca24956, Dca2765, Dca45247, Dca13809, Dca12271, Dca4915, Dca43852, Dca58392, Dca40800, Dca12601, Dca24894, Dca51882, Dca61355, Dca40801, Dca61818, Dca8531, Dca45475, Dca5268, Dca24458, Dca9422, Dca46852, Dca51078, Dca27907, Dca62494,
Dca20417, Dca50435, Dca17410, Dca43956, Dca61236, Dca27066, Dca39421, Dca26019, Dca37156, Dca5644, Dca46451, Dca43966, Dca11850, Dca25386, Dca38413, Dca22404, Dca24881, Dca47803, Dca25493, Dca41906, Dca23162, Dca54379, Dca10715, Dca25662, Dca25558,
Dca2659, Dca39966, Dca27949, Dca59897, Dca17519, Dca56542, Dca15552, Dca21018, Dca51139, Dca20865, Dca46256, Dca6905, Dca25782, Dca33439, Dca56903, Dca56510, Dca22966, Dca42653, Dca23945, Dca30490, Dca14019, Dca16780, Dca31149, Dca4830, Dca32810,
Dca24873, Dca30773, Dca23620, Dca6818, Dca24933, Dca2654, Dca60659, Dca60734, Dca19931, Dca50500, Dca21777, Dca24837, Dca43661, Dca32780, Dca17039, Dca9382, Dca23048, Dca30269, Dca58827, Dca32555, Dca9201, Dca11518, Dca8782, Dca59568, Dca25226,
Dca7148, Dca33980, Dca17109, Dca58262, Dca24495, Dca24664, Dca10841, Dca50432, Dca12805, Dca35488, Dca61274, Dca4543, Dca45484, Dca16033, Dca23933, Dca24932, Dca43872, Dca33079, Dca32618, Dca15077, Dca29522, Dca9335, Dca9550, Dca16530, Dca33087,
Dca42326, Dca17465, Dca37660, Dca10024, Dca32651, Dca17915, Dca29315, Dca8889, Dca51715, Dca60233, Dca54175, Dca21227, Dca5399, Dca27220, Dca57841, Dca19562, Dca22974, Dca38850, Dca18225, Dca39767, Dca10486, Dca6694, Dca34286, Dca56888, Dca2800,
Dca19081, Dca7513, Dca23241, Dca37082, Dca37336, Dca16899, Dca621, Dca29070, Dca33136, Dca46330, Dca41909, Dca57050, Dca30652, Dca46050, Dca40778, Dca35180, Dca8434, Dca25689, Dca4669, Dca624, Dca25264, Dca19958, Dca25080, Dca13548, Dca59139,
Dca28070, Dca28338, Dca56758, Dca49914, Dca19155, Dca21515, Dca14276, Dca48822, Dca42613, Dca5493, Dca39273, Dca54767, Dca7879, Dca43818, Dca29187, Dca15577, Dca31862, Dca37806, Dca38424, Dca43997, Dca43478, Dca25062, Dca1888, Dca14783, Dca15631,
Dca30730, Dca18322, Dca25576, Dca19221, Dca56318, Dca16727, Dca58038, Dca16508, Dca43552, Dca36450, Dca11163, Dca29538, Dca3290, Dca4979, Dca42509, Dca60758, Dca25292, Dca39434, Dca31725, Dca30306, Dca46629, Dca8077, Dca40278, Dca54056, Dca46218,
Dca61282, Dca47697, Dca34039, Dca19959, Dca62193, Dca55788, Dca20729, Dca32665, Dca40002, Dca27452, Dca51607, Dca9645, Dca50249, Dca57964, Dca31661, Dca51359, Dca53415, Dca58474, Dca32007, Dca31091, Dca35788, Dca42539, Dca1880, Dca28949, Dca53453,
Dca9524, Dca38115, Dca22062, Dca50931, Dca12809, Dca47521, Dca11127, Dca22186, Dca11723, Dca8261, Dca54450, Dca6906, Dca33617, Dca10197

Regulon: Dca23162 targets
